Organism: Bacteroides sp. 2_1_22
Category: Metabolite Pathway / Metabolic
Propagated by homology from SMP0002067

## Description
This pathway demonstrates the degradation of extracellular putrescine in E.coli. Putrescine is imported by putrescine transporter (encoded by puuP gene). Putrescine is γ-glutamylated by activation of ATP which generates γ-glutamyl-putrescine, phosphate, and ADP. γ-glutamyl-putrescine is oxidized by gamma-glutamylputrescine oxidoreductase to form γ-glutamyl-γ-butyraldehyde, also produce ammonium and water. Gamma-glutamyl-gamma-aminobutyraldehyde dehydrogenase dehydrogenates γ-glutamyl-γ-butyraldehyde to γ-glutamyl-γ-aminobutyrate, which is then dehydrogenated into γ-Aminobutyric acid and L-Glutamic acid by γ-glutamyl-γ-aminobutyrate hydrolase.

## Compounds and other labels in the diagram
Ammonium; L-Glutamic acid; NADP; NADPH; Protein; Putrescine; γ-Aminobutyric acid; γ-glutamyl-L-putrescine; γ-glutamyl-γ-aminobutyrate; γ-Glutamyl-γ-butyraldehyde

Pathway: Putrescine Degradation II (SMP0477585)